Organism: Durio zibethinus
Source: MapMan bin assignment (PLAZA 5.0)

Genes assigned to this bin (2):
- Duzib093G0750
- Duzib116G0519

MapMan bin: Coenzyme metabolism > chlorophyll metabolism > chlorophyll biosynthesis > chlorophyllide a oxygenase (CAO)
Identifier: 7.13.1.6
Parent bin: Coenzyme metabolism > chlorophyll metabolism > chlorophyll biosynthesis
